# Klebsiella michiganensis K92

Carbohydrate-active enzymes of this genome, by CAZy family (locus or protein name [GenBank protein]).
Taxonomy ID: 1134687
Lineage: cellular organisms; Bacteria; Pseudomonadati; Pseudomonadota; Gammaproteobacteria; Enterobacterales; Enterobacteriaceae; Klebsiella
Glycoside Hydrolases (GH) in 88 proteins; GlycosylTransferases (GT) in 49 proteins; Polysaccharide Lyases (PL) in 7 proteins; Carbohydrate Esterases (CE) in 5 proteins; Auxiliary Activitys (AA) in 1 proteins; Carbohydrate-Binding Modules (CBM) in 21 proteins

GH1 (9): LT984_07030 [UHD33312.1]; LT984_05875 [UHD33109.1]; LT984_19440 [UHD30280.1]; LT984_04165 [UHD32790.1]; LT984_04815 [UHD32908.1]; LT984_08545 (AscB) [UHD33589.1]; LT984_05790 [UHD33092.1]; LT984_12395 [UHD34272.1]; LT984_21325 [UHD30624.1]
GH2 (2): LT984_12940 [UHD34372.1]; LT984_03355 (EbgA) [UHD32641.1]
GH3 (4): LT984_08585 (BglX) [UHD33597.1]; LT984_10815 [UHD33993.1]; LT984_17150 (NagZ) [UHD29867.1]; LT984_16045 [UHD29660.1]
GH4 (6): LT984_00100 [UHD32035.1]; LT984_00490 [UHD32105.1]; LT984_09695 [UHD33801.1]; LT984_26225 [UHD31500.1]; LT984_18075 [UHD30033.1]; LT984_16200 [UHD29689.1]
GH5+CBM35 (1): LT984_05785 [UHD34713.1]
GH8 (2): LT984_01145 [UHD32229.1]; LT984_01210 (BcsZ) [UHD32241.1]
GH13 (5): LT984_10115 (AmyA) [UHD33866.1]; LT984_00925 [UHD32189.1]; LT984_13915 (TreY) [UHD34552.1]; LT984_26215 (TreC) [UHD31498.1]; LT984_12145 [UHD34227.1]
GH18 (1): LT984_16410 [UHD29731.1]
GH18+CBM5 (2): LT984_20715 [UHD30510.1]; LT984_24765 [UHD31247.1]
GH19+CBM73 (1): LT984_23740 [UHD31052.1]
GH23 (6): LT984_19100 (fragment) [UHD34865.1]; LT984_24915 (SltY) [UHD31276.1]; LT984_27145 [UHD31676.1]; LT984_06715 (MltF) [UHD33252.1]; LT984_03860 (MltC) [UHD34692.1]; LT984_10795 (EmtA) [UHD33989.1]
GH23+CBM50+CBM50 (1): LT984_23600 (MltD) [UHD31032.1]
GH24 (1): LT984_01270 [UHD32253.1]
GH28 (3): LT984_07010 [UHD33308.1]; LT984_21420 [UHD30642.1]; LT984_22940 [UHD30916.1]
GH31 (2): LT984_00440 (YicI) [UHD32095.1]; LT984_19415 [UHD30275.1]
GH32 (3): LT984_04725 [UHD32893.1]; LT984_28445 [UHD31900.1]; LT984_21300 [UHD30619.1]
GH33 (1): LT984_13090 [UHD34401.1]
GH36 (1): LT984_28545 [UHD31920.1]
GH37 (2): LT984_10800 [UHD33990.1]; LT984_01280 [UHD32255.1]
GH42 (2): LT984_26415 [UHD31537.1]; LT984_22260 [UHD30787.1]
GH43 (1): LT984_24240 [UHD31145.1]
GH43+CBM91 (3): LT984_28665 [UHD31943.1]; LT984_03245 [UHD32621.1]; LT984_15485 [UHD29557.1]
GH53 (1): LT984_22265 [UHD30788.1]
GH63 (1): LT984_03330 (YgjK) [UHD32636.1]
GH77 (1): LT984_01890 (MalQ) [UHD32371.1]
GH78 (1): LT984_14390 [UHD34642.1]
GH88 (2): LT984_18175 [UHD30052.1]; LT984_28640 [UHD31938.1]
GH91 (1): LT984_28440 [UHD31899.1]
GH102 (1): LT984_05165 (MltA) [UHD32975.1]
GH103 (1): LT984_05955 (MltB) [UHD33125.1]
GH104 (1): LT984_08950 [UHD33664.1]
GH105 (2): LT984_10280 [UHD33892.1]; LT984_07000 [UHD33307.1]
GH108 (5): LT984_24775 [UHD31249.1]; LT984_19210 [UHD30239.1]; LT984_16785 [UHD29797.1]; LT984_21750 [UHD30697.1]; LT984_15210 [UHD29506.1]
GH127 (1): LT984_00855 [UHD32176.1]
GH186 (2): LT984_17370 (MdoG) [UHD29908.1]; LT984_14720 [UHD29414.1]
GHnc (3): LT984_00930 [UHD32190.1]; LT984_15905 [UHD29634.1]; LT984_17200 (YceG) [UHD29876.1]
GT2 (15): LT984_09380 [UHD33741.1]; LT984_09275 [UHD33724.1]; LT984_01125 (BcsA) [UHD32226.1]; LT984_00665 [UHD32139.1]; LT984_01570 [UHD32309.1]; LT984_17365 (MdoH) [UHD29907.1]; LT984_00675 [UHD32141.1]; LT984_23450 [UHD31004.1]; LT984_09265 [UHD33722.1]; LT984_09390 [UHD33743.1]; LT984_09270 [UHD33723.1]; LT984_01195 (BcsA) [UHD32238.1]; LT984_00740 [UHD32154.1]; LT984_01495 (ArnC) [UHD32294.1]; LT984_10040 [UHD33852.1]
GT4 (7): LT984_00685 [UHD32143.1]; LT984_00680 [UHD32142.1]; LT984_23455 [UHD31005.1]; LT984_23460 [UHD31006.1]; LT984_18250 [UHD30065.1]; LT984_09280 [UHD33725.1]; LT984_09385 [UHD33742.1]
GT4+GT2 (1): LT984_26865 [UHD31620.1]
GT5 (1): LT984_01850 (GlgA) [UHD32363.1]
GT9 (5): LT984_00715 (RfaC) [UHD32149.1]; LT984_16460 [UHD34832.1]; LT984_00720 (RfaF) [UHD32150.1]; LT984_00690 (RfaQ) [UHD32144.1]; LT984_00700 [UHD32146.1]
GT19 (1): LT984_23760 (LpxB) [UHD31056.1]
GT20 (1): LT984_10260 (OtsA) [UHD33888.1]
GT26 (1): LT984_27975 (RffM) [UHD31817.1]
GT28 (1): LT984_24340 (MurG) [UHD31165.1]
GT30 (1): LT984_00670 (WaaA) [UHD32140.1]
GT35 (2): LT984_01855 (GlgP) [UHD32364.1]; LT984_01885 (MalP) [UHD32370.1]
GT51 (4): LT984_02730 (MtgA) [UHD32526.1]; LT984_01925 (MrcA) [UHD32378.1]; LT984_06880 (PbpC) [UHD33284.1]; LT984_23930 (MrcB) [UHD31089.1]
GT56 (1): LT984_27985 [UHD31819.1]
GT73 (1): LT984_00710 [UHD32148.1]
GT83 (1): LT984_01510 (ArnT) [UHD32297.1]
GT119 (2): LT984_24345 (FtsW) [UHD31166.1]; LT984_20430 (MrdB) [UHD30458.1]
GT120 (1): LT984_27980 (WzyE) [UHD31818.1]
GT121 (1): LT984_00705 [UHD32147.1]
GTnc (1): LT984_09290 [UHD33726.1]
PL2 (1): LT984_17700 [UHD29970.1]
PL9 (1): LT984_28940 [UHD31994.1]
PL17 (1): LT984_10655 [UHD33967.1]
PL22 (2): LT984_04735 [UHD34703.1]; LT984_04700 [UHD32888.1]
PL38 (2): LT984_10685 [UHD34769.1]; LT984_10660 [UHD33968.1]
CE4 (1): LT984_17760 (PuuE) [UHD29980.1]
CE8 (2): LT984_19740 [UHD30338.1]; LT984_14580 [UHD29389.1]
CE9 (1): LT984_20270 (NagA) [UHD30434.1]
CE11 (1): LT984_24310 (LpxC) [UHD31159.1]
AA10+CBM73 (1): LT984_26190 (GbpA) [UHD31493.1]
CBM34+GH13 (1): LT984_22705 (MalZ) [UHD34901.1]
CBM41+CBM48+GH13 (1): LT984_23945 (PulA) [UHD31092.1]
CBM48+GH13 (4): LT984_13920 (TreZ) [UHD34553.1]; LT984_01835 (GlgB) [UHD32360.1]; LT984_13910 (GlgX) [UHD34551.1]; LT984_01840 (GlgX) [UHD32361.1]
CBM50 (5): LT984_08210 [UHD33528.1]; LT984_04290 [UHD32813.1]; LT984_13695 (LysM) [UHD34518.1]; LT984_10370 (MepM) [UHD33910.1]; LT984_05490 (NlpD) [UHD34708.1]